EMBL GEMs Desulfonatronum thioautotrophicum ASO4 1: Transport
Organism: Desulfonatronum thioautotrophicum ASO4 1
38 reactions and 46 genes.
The model file names no subsystems; reactions are grouped by the subsystem or pathway that their identifiers have in BiGG, VMH, KEGG or MetaCyc, so a group may be only a fragment of its pathway.

1. 2 Phosphoglycolate transport inout via proton symport (2PGLYCt6)
   H+ [extracellular space] + 2-Phosphoglycolate [extracellular space] <-> 2-Phosphoglycolate [cytosol] + H+ [cytosol]

2. L-alanine transport via ABC system (ALAabc)
   ATP [cytosol] + H2O [cytosol] + L-Alanine [extracellular space] -> ADP [cytosol] + L-Alanine [cytosol] + H+ [cytosol] + Phosphate [cytosol]
   Genes: (WP_045218203.1 and WP_045218204.1 and WP_045218206.1 and WP_045222505.1 and WP_084605133.1) or (WP_045218204.1 and WP_045218206.1 and WP_045218207.1 and WP_045219957.1 and WP_045219962.1)

3. Calcium efflux  via ABC system (CA2abc1), EC 3.6.3, 3.6.3.8
   ATP [cytosol] + Calcium [cytosol] + H2O [cytosol] -> ADP [cytosol] + H+ [cytosol] + Phosphate [cytosol] + Calcium [extracellular space]
   Genes: WP_045222916.1

4. Cadmium transport out via ABC system (CD2abc1), EC 3.6.3.46
   ATP [cytosol] + Cadmium [cytosol] + H2O [cytosol] -> ADP [cytosol] + H+ [cytosol] + Phosphate [cytosol] + Cadmium [extracellular space]
   Genes: WP_045222491.1

5. Citrate transport in via Ni complex (CITt12)
   Citrate [extracellular space] + H+ [extracellular space] + Nickel [extracellular space] -> Citrate [cytosol] + H+ [cytosol] + Nickel [cytosol]

6. Cobalt (Co+2) transport via diffusion (extracellular to cytoplasm) (COBALTt5)
   Co2+ [cytosol] <-> Co2+ [extracellular space]
   Genes: WP_045218277.1

7. Copper export via ATPase (Cut1), EC 3.6.3.4
   ATP [cytosol] + Cu2+ [cytosol] + H2O [cytosol] -> ADP [cytosol] + H+ [cytosol] + Phosphate [cytosol] + Cu2+ [extracellular space]
   Genes: WP_045220592.1 or WP_045221963.1 or WP_052813101.1

8. Dodecanoate transport via proton symport (DDCAt2pp)
   Dodecanoate (n-C12:0) [periplasm] + H+ [periplasm] -> Dodecanoate (n-C12:0) [cytosol] + H+ [cytosol]
   Genes: WP_045221593.1

9. Iron (II) transport via ABC system (FE2abc)
   ATP [cytosol] + H2O [cytosol] + Fe2+ [extracellular space] -> ADP [cytosol] + Fe2+ [cytosol] + H+ [cytosol] + Phosphate [cytosol]
   Genes: WP_045221243.1 or (WP_045221243.1 and WP_084604798.1) or (WP_045221695.1 and WP_084605244.1)

10. Iron (III) transport via ABC system (FE3abc), EC 3.6.3.30
   ATP [cytosol] + H2O [cytosol] + Fe3+ [extracellular space] -> ADP [cytosol] + Fe3+ [cytosol] + H+ [cytosol] + Phosphate [cytosol]
   Genes: WP_045221695.1 and WP_084605244.1

11. Iron  III  dicitrate transport via ABC system (FEDCabc)
   ATP [cytosol] + H2O [cytosol] + 2 Citrate [extracellular space] + Fe3+ [extracellular space] -> ADP [cytosol] + 2 Citrate [cytosol] + Fe3+ [cytosol] + H+ [cytosol] + Phosphate [cytosol]
   Genes: (WP_045222343.1 and WP_045222344.1 and WP_045222345.1) or (WP_045222343.1 and WP_045222344.1 and WP_084605201.1)

12. D-fructose transport via PEP:Pyr PTS (FRUpts)
   Phosphoenolpyruvate [cytosol] + D-Fructose [extracellular space] -> D-Fructose 1-phosphate [cytosol] + Pyruvate [cytosol]
   Genes: WP_045222250.1 or (WP_045220922.1 and WP_045222250.1 and WP_084604999.1)

13. Galactitol transport via PEP:Pyr PTS (GALTpts)
   Phosphoenolpyruvate [cytosol] + Galactitol [extracellular space] -> Galactitol 1-phosphate [cytosol] + Pyruvate [cytosol]

14. L-glutamate transport via ABC system (GLUabc), EC 3.6.3.21
   ATP [cytosol] + H2O [cytosol] + L-Glutamate [extracellular space] -> ADP [cytosol] + L-Glutamate [cytosol] + H+ [cytosol] + Phosphate [cytosol]
   Genes: WP_045222584.1 and WP_045222585.1

15. Glycine betaine transport via ABC system (GLYBabc)
   ATP [cytosol] + H2O [cytosol] + Glycine betaine [extracellular space] -> ADP [cytosol] + Glycine betaine [cytosol] + H+ [cytosol] + Phosphate [cytosol]
   Genes: WP_045220835.1 and WP_045220836.1 and WP_045221001.1

16. Glycine betaine transport via proton symport, reversible (GLYBt2r)
   Glycine betaine [extracellular space] + H+ [extracellular space] <-> Glycine betaine [cytosol] + H+ [cytosol]
   Genes: WP_045222929.1

17. Indoleacetaldehyde transport  extracellular (ID3ACALDt)
   Indole 3 acetaldehyde [cytosol] <-> Indole 3 acetaldehyde [extracellular space]

18. L-isoleucine transport via ABC system (ILEabc)
   ATP [cytosol] + H2O [cytosol] + L-Isoleucine [extracellular space] -> ADP [cytosol] + H+ [cytosol] + L-Isoleucine [cytosol] + Phosphate [cytosol]
   Genes: (WP_045218203.1 and WP_045218204.1 and WP_045218206.1 and WP_045222505.1 and WP_084605133.1) or (WP_045218204.1 and WP_045218206.1 and WP_045218207.1 and WP_045219957.1 and WP_045219962.1)

19. Inositol transport in via proton symport (INSTt2)
   H+ [extracellular space] + Myo-Inositol [extracellular space] <-> H+ [cytosol] + Myo-Inositol [cytosol]

20. L-leucine transport via ABC system (LEUabc)
   ATP [cytosol] + H2O [cytosol] + L-Leucine [extracellular space] -> ADP [cytosol] + H+ [cytosol] + L-Leucine [cytosol] + Phosphate [cytosol]
   Genes: (WP_045218203.1 and WP_045218204.1 and WP_045218206.1 and WP_045222505.1 and WP_084605133.1) or (WP_045218204.1 and WP_045218206.1 and WP_045218207.1 and WP_045219957.1 and WP_045219962.1) or (WP_045218204.1 and WP_045218206.1 and WP_045219954.1 and WP_045219957.1 and WP_045219962.1)

21. MALTHPabc
   ATP [cytosol] + H2O [cytosol] + Maltoheptaose [extracellular space] -> ADP [cytosol] + H+ [cytosol] + Maltoheptaose [cytosol] + Phosphate [cytosol]

22. Magnesium transport in/out via permease (no H+) (MGt5)
   Magnesium [extracellular space] -> Magnesium [cytosol]
   Genes: WP_045218277.1 or WP_045223222.1 or WP_052812983.1

23. Molybdate transport via ABC system (MOBDabc), EC 3.6.3.29
   ATP [cytosol] + H2O [cytosol] + Molybdate [extracellular space] -> ADP [cytosol] + H+ [cytosol] + Molybdate [cytosol] + Phosphate [cytosol]
   Genes: (WP_045220112.1 and WP_045220113.1 and WP_045220115.1 and WP_084604575.1) or (WP_045220112.1 and WP_045220113.1 and WP_045220383.1 and WP_084604575.1)

24. Ammonia ireversible transport (periplasm) (NH4tpp_1)
   H+ [periplasm] + Ammonium [periplasm] -> H+ [cytosol] + Ammonium [cytosol]
   Genes: WP_045220773.1

25. Octadecanoate transport via proton symport (OCDCAt2pp)
   H+ [periplasm] + Octadecanoate (n-C18:0) [periplasm] -> H+ [cytosol] + Octadecanoate (n-C18:0) [cytosol]

26. Octadecenoate transport via proton symport (OCDCEAt2pp)
   H+ [periplasm] + Octadecenoate (n-C18:1) [periplasm] -> H+ [cytosol] + Octadecenoate (n-C18:1) [cytosol]

27. Phosphate transport in/out via three Na+ symporter (PIt7)
   3 Sodium [extracellular space] + Phosphate [extracellular space] -> 3 Sodium [cytosol] + Phosphate [cytosol]
   Genes: WP_045222058.1

28. L-proline transport via ABC system (PROabc)
   ATP [cytosol] + H2O [cytosol] + L-Proline [extracellular space] -> ADP [cytosol] + H+ [cytosol] + Phosphate [cytosol] + L-Proline [cytosol]
   Genes: WP_045220835.1 and WP_045220836.1 and WP_045221001.1

29. O Phospho L serine transport in via proton symport (PSER_Lt6)
   H+ [extracellular space] + O-Phospho-L-serine [extracellular space] <-> H+ [cytosol] + O-Phospho-L-serine [cytosol]

30. Sulfur diffusion (St)
   Sulfur [extracellular space] <-> Sulfur [cytosol]
   Genes: none (spontaneous)

31. Sulfate transport via ABC system (SULabc), EC 3.6.3.25
   ATP [cytosol] + H2O [cytosol] + Sulfate [extracellular space] -> ADP [cytosol] + H+ [cytosol] + Phosphate [cytosol] + Sulfate [cytosol]
   Genes: (WP_045220112.1 and WP_045220113.1 and WP_045220115.1 and WP_084604575.1) or (WP_045220112.1 and WP_045220113.1 and WP_045220383.1 and WP_084604575.1)

32. Taurine transport via ABC system (TAURabc), EC 3.6.3.36
   ATP [cytosol] + H2O [cytosol] + Taurine [extracellular space] -> ADP [cytosol] + H+ [cytosol] + Phosphate [cytosol] + Taurine [cytosol]
   Genes: WP_045220943.1 and WP_052812959.1 and WP_084604705.1

33. Trehalose transport via PEP:Pyr PTS (TREpts), EC 2.7.1.69
   Phosphoenolpyruvate [cytosol] + Trehalose [extracellular space] -> Pyruvate [cytosol] + Alpha,alpha'-Trehalose 6-phosphate [cytosol]

34. Thiosulfate transport via ABC system (TSULabc), EC 3.6.3.25
   ATP [cytosol] + H2O [cytosol] + Thiosulfate [extracellular space] -> ADP [cytosol] + H+ [cytosol] + Phosphate [cytosol] + Thiosulfate [cytosol]
   Genes: (WP_045220112.1 and WP_045220113.1 and WP_045220115.1 and WP_084604575.1) or (WP_045220112.1 and WP_045220113.1 and WP_045220383.1 and WP_084604575.1)

35. Tetradecanoate transport via proton symport (TTDCAt2pp)
   H+ [periplasm] + Tetradecanoate (n-C14:0) [periplasm] -> H+ [cytosol] + Tetradecanoate (n-C14:0) [cytosol]
   Genes: WP_045221593.1

36. Uracil transport in via proton symport (URAt2)
   H+ [extracellular space] + Uracil [extracellular space] -> H+ [cytosol] + Uracil [cytosol]
   Genes: WP_045218080.1

37. Urate permease (URATEt_1)
   H+ [extracellular space] + Urate [extracellular space] <-> H+ [cytosol] + Urate [cytosol]

38. L-valine transport via ABC system (VALabc)
   ATP [cytosol] + H2O [cytosol] + L-Valine [extracellular space] -> ADP [cytosol] + H+ [cytosol] + Phosphate [cytosol] + L-Valine [cytosol]
   Genes: (WP_045218203.1 and WP_045218204.1 and WP_045218206.1 and WP_045222505.1 and WP_084605133.1) or (WP_045218204.1 and WP_045218206.1 and WP_045218207.1 and WP_045219957.1 and WP_045219962.1)

Genes: WP_045218203.1, WP_045218204.1, WP_045218206.1, WP_045222505.1, WP_084605133.1, WP_045218207.1, WP_045219957.1, WP_045219962.1, WP_045222916.1, WP_045222491.1, WP_045218277.1, WP_045220592.1, WP_045221963.1, WP_052813101.1, WP_045221593.1, WP_045221243.1, WP_084604798.1, WP_045221695.1, WP_084605244.1, WP_045222343.1, WP_045222344.1, WP_045222345.1, WP_084605201.1, WP_045222250.1, WP_045220922.1, WP_084604999.1, WP_045222584.1, WP_045222585.1, WP_045220835.1, WP_045220836.1, WP_045221001.1, WP_045222929.1, WP_045219954.1, WP_045223222.1, WP_052812983.1, WP_045220112.1, WP_045220113.1, WP_045220115.1, WP_084604575.1, WP_045220383.1, WP_045220773.1, WP_045222058.1, WP_045220943.1, WP_052812959.1, WP_084604705.1, WP_045218080.1